# RNA polymerase - Haematospirillum jordaniae
KEGG pathway hjo03020
Organism: Haematospirillum jordaniae (Prokaryotes > Bacteria > Alphaproteobacteria > Haematospirillum)
Projected from a reference pathway through KEGG orthologs, so not all of it need apply to this organism.
Class: Genetic Information Processing > Transcription

Genes:
  AY555_01000: DNA-directed RNA polymerase subunit beta [K03043; EC 2.7.7.6]
  AY555_00995: DNA-directed RNA polymerase subunit beta' [K03046; EC 2.7.7.6]
  AY555_00845: DNA-directed RNA polymerase subunit alpha [K03040; EC 2.7.7.6]
  AY555_08825: DNA-directed RNA polymerase subunit omega [K03060; EC 2.7.7.6]
